A KEGG organism pathway
Organism: Dyadobacter chenhuakuii (Prokaryotes > Bacteria > Bacteroidota > Dyadobacter)
Genes are placed on KEGG's reference pathway by orthology. The organism may not use every step.

[Reactions]
- L-Tyrosine <=> 3-(4-Hydroxyphenyl)pyruvate. L-Tyrosine + 2-Oxoglutarate <=> 3-(4-Hydroxyphenyl)pyruvate + L-Glutamate (R00734, EC 2.6.1.1, 2.6.1.9). Catalysed by aspartate aminotransferase: NFI80_18890; histidinol-phosphate aminotransferase: hisC (NFI80_06935), NFI80_24325.
- Prephenate => 3-(4-Hydroxyphenyl)pyruvate. Prephenate + NAD+ <=> 3-(4-Hydroxyphenyl)pyruvate + CO2 + NADH + H+ (R01728, EC 1.3.1.12). Catalysed by prephenate dehydrogenase: NFI80_21785.

This pathway is Novobiocin biosynthesis - Dyadobacter chenhuakuii.
KEGG pathway dyc00401
Class: Metabolism > Biosynthesis of other secondary metabolites
